A KEGG organism pathway
Organism: Diabrotica virgifera virgifera (western corn rootworm) (Eukaryotes > Animals > Insects > Coleoptera)
Derived from the reference map by orthology, which does not show that the pathway is active here.

[Reaction sequence 1 (genes listed for only part of it)]
Step 1: UDP-glucose <=> UDP-glucuronate. UDP-glucose + H2O + 2 NAD+ <=> UDP-glucuronate + 2 NADH + 2 H+ (R00286, EC 1.1.1.22). Catalysed by UDPglucose 6-dehydrogenase: 114334291, 114334292.
Step 2: UDP-glucuronate <=> beta-D-Glucuronoside. UDP-glucuronate + ROH <=> UDP + beta-D-Glucuronoside (R01383, EC 2.4.1.17). Catalysed by glucuronosyltransferase: 114324735, 114324746, 114325147, 114325170, 114327698, 114329000, 114329002, 114330253, 114330254, 114330489, 114335966, 126878793, 126878794, 126879718, 126891709.
Step 3: beta-D-Glucuronoside => D-Glucuronate. H2O + beta-D-Glucuronoside <=> D-Glucuronate + Alcohol (R01478, EC 3.2.1.31). Catalysed by beta-glucuronidase: 114339911, 114339938, 114339948, 114339960.
Step 4: D-Glucuronate <=> L-Gulonate. L-Gulonate + NADP+ <=> D-Glucuronate + NADPH + H+ (R01481, EC 1.1.1.2). Catalysed by alcohol dehydrogenase (NADP+): 114325589, 114327052, 114327053, 114331653, 114337843, 114340575, 114343233, 126881434, 126882655, 126883869, 126883871, 126883874, 126884056, 126886985, 126886986, 126886988, 126892454.
Step 5: L-Gulonate <=> 3-Dehydro-L-gulonate. L-Gulonate + NAD+ <=> 3-Dehydro-L-gulonate + NADH + H+ (R02640, EC 1.1.1.45). Catalysed by L-gulonate 3-dehydrogenase: Had1 (114326749).
Step 6: 3-Dehydro-L-gulonate <=> L-Xylulose. Reaction R01905. No gene is listed for this step.
Step 7: L-Xylulose <=> Xylitol. Xylitol + NADP+ <=> L-Xylulose + NADPH + H+ (R01904, EC 1.1.1.10). Catalysed by L-xylulose reductase: 114327571, 126879837, 126882185.
Step 8: Xylitol <=> D-Xylulose. Xylitol + NAD+ <=> D-Xylulose + NADH + H+ (R01896, EC 1.1.1.14). Catalysed by L-iditol 2-dehydrogenase: 114325206, 114330589, 126886606.
Step 9: D-Xylulose <=> D-Xylulose 5-phosphate. ATP + D-Xylulose <=> ADP + D-Xylulose 5-phosphate (R01639, EC 2.7.1.17). Catalysed by xylulokinase: 114326144.

[Further reactions]
  Pectate => Digalacturonate. Pectate + H2O <=> Digalacturonate + Pectate (R02360, EC 3.2.1.15). Catalysed by polygalacturonase: 114325268, 114327200, 114330767, 114330800, 114334455, 114334884, 114335564, 114335565, 114335566, 114335567, 114340615, 114341582, 114342465, 126882337.
  D-Glucose 1-phosphate => UDP-glucose. UTP + D-Glucose 1-phosphate <=> Diphosphate + UDP-glucose (R00289, EC 2.7.7.9). Catalysed by UTP--glucose-1-phosphate uridylyltransferase: 126887247.
  Xylitol <=> D-Xylose. Xylitol + NADP+ <=> D-Xylose + NADPH + H+ (R01431, EC 1.1.1.21). Catalysed by aldehyde reductase: 114338701, 114342828, 114343211, 126879258.
  D-Xylose => D-Xylonolactone. D-Xylose + NADP+ <=> D-Xylonolactone + NADPH + H+ (R01430, EC 1.1.1.179). Catalysed by dihydrodiol dehydrogenase / D-xylose 1-dehydrogenase (NADP): 126886748, 126889864.
  Pectate => D-Galacturonate. Pectate + H2O <=> D-Galacturonate + Pectate (R01982, EC 3.2.1.15). Catalysed by polygalacturonase: 114325268, 114327200, 114330767, 114330800, 114334455, 114334884, 114335564, 114335565, 114335566, 114335567, 114340615, 114341582, 114342465, 126882337.
  D-Ribulose 5-phosphate <=> D-Xylulose 5-phosphate (R01529, EC 5.1.3.1). Catalysed by ribulose-phosphate 3-epimerase: Rpe (114325117).
  D-Ribulose <=> D-Ribulose 5-phosphate. ATP + D-Ribulose <=> ADP + D-Ribulose 5-phosphate (R01526, EC 2.7.1.47). Catalysed by D-ribulokinase: 114326390, 114338440.
  L-Arabitol <=> L-Arabinose. L-Arabitol + NAD+ <=> L-Arabinose + NADH + H+ (R01758, EC 1.1.1.21). Catalysed by aldehyde reductase: 114338701, 114342828, 114343211, 126879258.
  L-Arabitol <=> L-Arabinose. L-Arabitol + NADP+ <=> L-Arabinose + NADPH + H+ (R01759, EC 1.1.1.21). Catalysed by aldehyde reductase: 114338701, 114342828, 114343211, 126879258.
  D-Arabitol <=> D-Xylulose. D-Arabitol + NADP+ <=> D-Xylulose + NADPH + H+ (R07143, EC 1.1.1.287). Catalysed by D-arabinitol dehydrogenase (NADP+): 114324346.
  D-Arabitol <=> D-Ribulose. D-Arabitol + NADP+ <=> D-Ribulose + NADPH + H+ (R07144, EC 1.1.1.287). Catalysed by D-arabinitol dehydrogenase (NADP+): 114324346.

Name of this pathway: Pentose and glucuronate interconversions - Diabrotica virgifera virgifera (western corn rootworm)
KEGG pathway dvv00040
Class: Metabolism > Carbohydrate metabolism

[Modules complete in this genome]
  Glucuronate pathway (uronate pathway) (M00014)
